Organism: Rattus norvegicus (translated from human by orthology)
Evidence: text mining, prediction, high-throughput screens or automatic expansion of pathway diagrams; not curated as such by hand

Text-mined or predicted regulation:
- Transcription factors without a cited paper, each regulates transcription of [this gene product]: A0A8I5ZMQ8, Egr1, Fos, Tfap2c, Zfp263 [PAZAR, DoRothEA confidence D]

Target: Ccdc8
Identifier: A0A0G2JTP3